# Pantothenate and CoA biosynthesis - Georgenia wutianyii
KEGG pathway gez00770
Organism: Georgenia wutianyii (Prokaryotes > Bacteria > Actinomycetota > Georgenia)
The steps and any description are KEGG's general ones. This genome's genes are matched to them by orthology.
Only part of this genome's gene assignments is listed here.
Class: Metabolism > Metabolism of cofactors and vitamins

## Coenzyme A biosynthesis, pantothenate => CoA (module M00120, complete in this genome)
1. Pantothenate => D-4'-Phosphopantothenate. ATP + Pantothenate <=> ADP + D-4'-Phosphopantothenate (R03018, EC 2.7.1.33). Catalysed by type I pantothenate kinase: FE251_13000.
2. D-4'-Phosphopantothenate => (R)-4'-Phosphopantothenoyl-L-cysteine. CTP + D-4'-Phosphopantothenate + L-Cysteine <=> CMP + Diphosphate + (R)-4'-Phosphopantothenoyl-L-cysteine (R04231, EC 6.3.2.5). Catalysed by phosphopantothenoylcysteine decarboxylase / phosphopantothenate---cysteine ligase: coaBC (FE251_07210).
3. (R)-4'-Phosphopantothenoyl-L-cysteine => Pantetheine 4'-phosphate. (R)-4'-Phosphopantothenoyl-L-cysteine <=> Pantetheine 4'-phosphate + CO2 (R03269, EC 4.1.1.36). Catalysed by phosphopantothenoylcysteine decarboxylase / phosphopantothenate---cysteine ligase: coaBC.
4. Pantetheine 4'-phosphate <=> Dephospho-CoA. ATP + Pantetheine 4'-phosphate <=> Diphosphate + Dephospho-CoA (R03035, EC 2.7.7.3). Catalysed by pantetheine-phosphate adenylyltransferase: coaD (FE251_10910).
5. Dephospho-CoA => CoA. ATP + Dephospho-CoA <=> ADP + CoA (R00130, EC 2.7.1.24). Catalysed by dephospho-CoA kinase: FE251_08035.

## Pantothenate biosynthesis, valine/L-aspartate => pantothenate (module M00119, partly present)
1. L-Valine <=> 3-Methyl-2-oxobutanoic acid. L-Valine + 2-Oxoglutarate <=> 3-Methyl-2-oxobutanoic acid + L-Glutamate (R01214, EC 2.6.1.42). Catalysed by branched-chain amino acid aminotransferase: FE251_04460, FE251_08495.
2. 3-Methyl-2-oxobutanoic acid => 2-Dehydropantoate. 5,10-Methylenetetrahydrofolate + 3-Methyl-2-oxobutanoic acid + H2O <=> Tetrahydrofolate + 2-Dehydropantoate (R01226, EC 2.1.2.11). Catalysed by 3-methyl-2-oxobutanoate hydroxymethyltransferase: panB (FE251_06060).
3. 2-Dehydropantoate <=> (R)-Pantoate. Reaction R02472.
4. New starting compound: L-Aspartate => beta-Alanine. L-Aspartate <=> beta-Alanine + CO2 (R00489, EC 4.1.1.11). Catalysed by aspartate 1-decarboxylase: FE251_13900.
5. (R)-Pantoate + beta-Alanine => Pantothenate. ATP + (R)-Pantoate + beta-Alanine <=> AMP + Diphosphate + Pantothenate (R02473, EC 6.3.2.1). Catalysed by pantoate--beta-alanine ligase: FE251_13905.

## Further reactions
3-Aminopropanal => beta-Alanine. 3-Aminopropanal + NAD+ + H2O <=> beta-Alanine + NADH + H+ (R00904, EC 1.2.1.3). Catalysed by aldehyde dehydrogenase (NAD+): FE251_10885.
CoA + Apo-[acyl-carrier protein] => Acyl-carrier protein + Adenosine 3',5'-bisphosphate. CoA + Apo-[acyl-carrier protein] <=> Adenosine 3',5'-bisphosphate + Acyl-carrier protein (R01625, EC 2.7.8.7). Catalysed by holo-[acyl-carrier protein] synthase: FE251_12990.
Pyruvate => (S)-2-Acetolactate. (S)-2-Acetolactate + CO2 <=> 2 Pyruvate (R00226, EC 2.2.1.6). Catalysed by acetolactate synthase I/II/III large subunit: FE251_04425; acetolactate synthase I/III small subunit: ilvN (FE251_04430).
(S)-2-Acetolactate => (R)-2,3-Dihydroxy-3-methylbutanoate. (R)-2,3-Dihydroxy-3-methylbutanoate + NADP+ <=> (S)-2-Acetolactate + NADPH + H+ (R04439, EC 1.1.1.86). Catalysed by ketol-acid reductoisomerase: ilvC (FE251_04435).
(R)-2,3-Dihydroxy-3-methylbutanoate => 3-Methyl-2-oxobutanoic acid. (R)-2,3-Dihydroxy-3-methylbutanoate <=> 3-Methyl-2-oxobutanoic acid + H2O (R04441, EC 4.2.1.9). Catalysed by dihydroxy-acid dehydratase: ilvD (FE251_04415).
Pantetheine => Pantetheine 4'-phosphate. ATP + Pantetheine <=> ADP + Pantetheine 4'-phosphate (R02971, EC 2.7.1.33). Catalysed by type I pantothenate kinase: FE251_13000.
N-((R)-Pantothenoyl)-L-cysteine => (R)-4'-Phosphopantothenoyl-L-cysteine. ATP + N-((R)-Pantothenoyl)-L-cysteine <=> ADP + (R)-4'-Phosphopantothenoyl-L-cysteine (R04391, EC 2.7.1.33). Catalysed by type I pantothenate kinase: FE251_13000.

## Modules complete in this genome
Valine/isoleucine biosynthesis, pyruvate => valine / 2-oxobutanoate => isoleucine (M00019)
Coenzyme A biosynthesis, pantothenate => CoA (M00120)
